Riboflavin biosynthesis in Dyadobacter sediminis

Class: Cofactor biosynthesis. Proteins placed by automatic annotation (unreviewed entries).

Sub-pathway: 2-hydroxy-3-oxobutyl phosphate from D-ribulose 5-phosphate
Step 1 of 1: 3,4-dihydroxy-2-butanone-4-phosphate synthase (EC 4.1.99.12); GTP cyclohydrolase II (EC 3.5.4.25). Genes: ribBA (FEM55_23240, A0A5R9K5Q8)
  D-ribulose 5-phosphate = (2S)-2-hydroxy-3-oxobutyl phosphate + formate + H(+) [RHEA:18457]
  GTP + 4 H2O = 2,5-diamino-6-hydroxy-4-(5-phosphoribosylamino)-pyrimidine + formate + 2 phosphate + 3 H(+) [RHEA:23704]

Sub-pathway: 5-amino-6-(D-ribitylamino)uracil from GTP
Step 2 of 4: diaminohydroxyphosphoribosylaminopyrimidine deaminase (EC 3.5.4.26); 5-amino-6-(5-phosphoribosylamino)uracil reductase (EC 1.1.1.193). Genes: ribD (FEM55_17745, A0A5R9K9K5)
  2,5-diamino-6-hydroxy-4-(5-phosphoribosylamino)-pyrimidine + H2O + H(+) = 5-amino-6-(5-phospho-D-ribosylamino)uracil + NH4(+) [RHEA:21868]
  5-amino-6-(5-phospho-D-ribitylamino)uracil + NADP(+) = 5-amino-6-(5-phospho-D-ribosylamino)uracil + NADPH + H(+) [RHEA:17845]

Sub-pathway: riboflavin from 2-hydroxy-3-oxobutyl phosphate and 5-amino-6-(D-ribitylamino)uracil
Step 1 of 2: 6,7-dimethyl-8-ribityllumazine synthase (EC 2.5.1.78). Genes: ribH (FEM55_24105, A0A5R9K684)
  (2S)-2-hydroxy-3-oxobutyl phosphate + 5-amino-6-(D-ribitylamino)uracil = 6,7-dimethyl-8-(1-D-ribityl)lumazine + phosphate + 2 H2O + H(+) [RHEA:26152]
